Release of Hh-Np from the secreting cell

Organism: Drosophila melanogaster
Source: Reactome R-DME-5362798

Inferred computationally, by protein orthology, from the curated human pathway; names of forms and residue numbers follow that pathway's proteins.

Evidence (PubMed): 23719536, 21257310

Part of: Hedgehog ligand biogenesis

Steps in order:

Reaction 1: Hh-Np binds GPC5
Reaction: dally {2 x O-xylosyl-L-serine, glycosylphosphatidylinositolated residue} + CHOL-N-palmitoyl-L-cysteine Hh => Hh-Np:GPI-GPC5
Compartment: plasma membrane
Where:
  CHOL-N-palmitoyl-L-cysteine Hh = any of CHOL-N-palmitoyl-L-cysteine-SHH(24-197) (hh), CHOL-N-palmitoyl-L-cysteine-DHH(23-198) (hh), CHOL-N-palmitoyl-L-cysteine-IHH(28-202) (hh)
  CHOL-N-palmitoyl-L-cysteine-SHH(24-197) (hh): with glycine cholesterol ester at 197, N-palmitoyl-L-cysteine at 24
  CHOL-N-palmitoyl-L-cysteine-DHH(23-198) (hh): with glycine cholesterol ester at 198, N-palmitoyl-L-cysteine at 23
  CHOL-N-palmitoyl-L-cysteine-IHH(28-202) (hh): with glycine cholesterol ester at 202, N-palmitoyl-L-cysteine at 28
  Hh-Np:GPI-GPC5 = complex of dally {2 x O-xylosyl-L-serine, glycosylphosphatidylinositolated residue}, CHOL-N-palmitoyl-L-cysteine Hh
Evidence (PubMed): 23719536, 21257310, 21339334, 22467855, 23867465, 18477453, 17210683
Follows, from another pathway: Hh-Np traffics to the plasma membrane (in Hedgehog ligand biogenesis)
Next: step 2

Reaction 2: NOTUM releases Hh-Np:GPC5 from the plasma membrane
Reaction: Hh-Np:GPI-GPC5 [plasma membrane] => Hh-Np:GPC5 [extracellular region]
Catalyst: NOTUM [extracellular region], C-type glycerophospholipase activity (EC 3.1.4.3)
Where:
  Hh-Np:GPC5 = complex of Hedgehog protein N product, dally {2 x O-xylosyl-L-serine}
  Hedgehog protein N product = any of CHOL-N-palmitoyl-L-cysteine-SHH(24-197) (hh), CHOL-N-palmitoyl-L-cysteine-DHH(23-198) (hh), CHOL-N-palmitoyl-L-cysteine-IHH(28-202) (hh)
Evidence (PubMed): 17967162, 15647319, 20412775, 17609110, 15963974, 12015973

Members (3): Notum, dally, hh